Tricarboxylic acid cycle in Aquimarina atlantica

Class: Carbohydrate metabolism. Proteins placed by automatic annotation (unreviewed entries).

Sub-pathway: (S)-malate from fumarate
Step 1 of 1: fumarate hydratase (EC 4.2.1.2). Genes: fumC (ATO12_04020, A0A023C166)
  (S)-malate = fumarate + H2O [RHEA:12460]

Sub-pathway: isocitrate from oxaloacetate
Step 1 of 2: citrate synthase (unknown stereospecificity) (EC 2.3.3.16); citrate (Si)-synthase (EC 2.3.3.1). Genes: gltA (ATO12_21255, A0A023BS88)
  oxaloacetate + acetyl-CoA + H2O = citrate + CoA + H(+) [RHEA:16845]
Step 2 of 2: aconitate hydratase (EC 4.2.1.3). Genes: ATO12_19650 (A0A023BT86)
  citrate = D-threo-isocitrate [RHEA:10336]

Sub-pathway: succinate from succinyl-CoA (ligase route)
Step 1 of 1: succinate--CoA ligase (ADP-forming) (EC 6.2.1.5); succinate--CoA ligase (GDP-forming) (EC 6.2.1.4). Genes: sucC (ATO12_06065, A0A023BP69), sucD (ATO12_01415, A0A023BZH8)
  succinate + ATP + CoA = succinyl-CoA + ADP + phosphate [RHEA:17661]
  GTP + succinate + CoA = succinyl-CoA + GDP + phosphate [RHEA:22120]
